glycolysis I (from glucose 6-phosphate)

Organism: Zea mays NC350
Source: MaizeGDB_E2P2_NC350 E2P2 pathway table (computationally predicted pathway/genome database)

Identifier: GLYCOLYSIS
Synonyms: Embden-Meyerhof pathway; Embden-Meyerhof-Parnas pathway; EMP pathway; glycolysis (plastidic)
Pathway class: Glycolysis
Linked pathways: pyruvate -> pyruvate decarboxylation to acetyl CoA -> Amino Acid Biosynthesis; 3-phospho-D-glycerate -> L-serine biosynthesis I; β-D-fructofuranose 6-phosphate -> D-allose degradation -> D-mannose degradation -> D-sorbitol degradation II
Evidence in the reference record: experimental

Summary (from the reference record of this pathway):
General Information: The glycolysis pathway represented here is also known as the 'Embden-Meyerhof-Parnas pathway'. First identified in yeast cells and mammalian tissue, it is now also seen as the 'central' metabolic pathway in plants, and can be found, if at least in part, in all organisms. Glycolysis has evolved as a catabolic anaerobic pathway that fulfills two essential functions: i) it oxidizes hexoses to generate ATP, reductants and pyruvate, and ii) it is an amphibolic pathway (pathway that involves both catabolism and anabolism) because it can reversibly produce hexoses from various low-molecular weight molecules. The ultimate purpose of the pathway is to convert carbon in its reduced form in storage carbohydrates (e.g. glycogen, starch and simpler carbohydrates such as sucrose, D-glucose and D-galactose). In plants, glycolysis is the predominant pathway fueling respiration (see TCA cycle II (plants and fungi)) because, unlike animal mitochondria, plant mitochondria rarely respire fatty acids. In plants, this pathway occurs in two different subcellular locations: the cytosol and plastids, which are the sites of sucrose degradation III (sucrose invertase) and starch degradation I, respectively. Whereas the plastidic glycolysis pathway (this pathway) is identical to the conventional microbial glycolysis, the cytosolic pathway (see glycolysis IV (plant cytosol)) is slightly modified. These pathways can interact with one another though the action of highly selective transporters present in the inner plastid envelope. In chloroplasts in the dark, as well as in plastids of non-photosynthetic tissues, the primary function of glycolysis I (from glucose 6-phosphate) is the degradation of starch to generate carbon skeletons, reductants and ATP for anabolic pathways such as that of fatty acid biosynthesis initiation I via pyruvate decarboxylation to acetyl CoA. In the cytosol, the same products are generated from the degradation of sucrose via glycolysis IV (plant cytosol). In developing oil seeds, phosphoenoylpyruvate derived from glycolysis IV (plant cytosol) is transported from the cytosol to plastids, where it is further converted to pyruvate then acetyl-CoA to fuel fatty acid and oil biosynthesis[PMID 17892448, 17557808]. The pathway starts with β-D-glucose 6-phosphate, which is made available from a variety of sources (in the plant plastids, it results from starch degradation I). The first committed step of glycolysis is the reversible conversion of β-D-glucose 6-phosphate into β-D-fructofuranose 6-phosphate by an hexose phosphate isomerase, which changes the pyranose configuration of glucose into the furanose configuration of fructose. The second step is catalyzed by a phosphofructokinase in the presence of ATP; this step is irreversible (in the cytosol of plants, see sucrose degradation III (sucrose invertase), an alternative enzyme uses diphosphate instead of ATP). The third step is catalyzed by an aldolase which cleaves fructose 1,6-bisphosphate into interconvertable (they are keto-enol tautomers) two three-carbon fragments: D-glyceraldehyde 3-phosphate and dihydroxyacetone phosphate. The interconversion of these tautomers is facilitated by a triose phosphate isomerase. The following reaction, which adds one phosphate residue to D-glyceraldehyde 3-phosphate to form 1,3-bisphospho-D-glycerate, is freely reversible and requires NAD+ and phosphate. The next step releases one molecule of ATP during the conversion of 1,3-bisphospho-D-glycerate into 3-phospho-D-glycerate by a Mg2+-dependent glyceraldehyde-3-phosphate kinase. The next step requires little energy change and leads to the reversible transfer of a phosphate group from the 3- to the 2-hydroxyl group of glycerate, leading to the formation of 2-phospho-D-glycerate. The removal of a molecule of water by an enolase in the presence of Mg2+ converts 2-phospho-D-glycerate into phosphoenolpyruvate (PEP). The final step of glycolysis involves the ketolization of PEP to pyruvate by a pyruvate kinase, leading to the release of a molecule of ATP. Note on the sucrose-starch relationship: Sucrose and starch biosyntheses are compartmentalized. Sucrose is synthesized in the cytosol, whereas starch is produced in the plastids. The two metabolic route intersect however at the level of 3-phospho-D-glycerate, which can be translocated across the chloroplast membrane via a 3PGA/Pi translocator.

Steps:
1. an [HPr protein]-Nπ-phospho-L-histidine [in] + D-glucopyranose [out] => D-glucopyranose 6-phosphate [in] + an [HPr]-L-histidine [in] (EC 2.7.1.199; TRANS-RXN-157; location: inner membrane (sensu Gram-negative Bacteria))
   no enzyme is linked to this step in the database
2. α-D-glucose 6-phosphate <=> β-D-fructofuranose 6-phosphate (EC 5.3.1.9; PGLUCISOM-RXN)
   enzyme: glucose-6-phosphate isomerase, encoded by Zm00036ab061040, Zm00036ab104040, Zm00036ab325310, Zm00036ab441550
3. ATP + β-D-fructofuranose 6-phosphate => H+ + ADP + β-D-fructofuranose 1,6-bisphosphate (EC 2.7.1.11; 6PFRUCTPHOS-RXN)
   enzyme: 6-phosphofructokinase, encoded by Zm00036ab005450, Zm00036ab042400, Zm00036ab049950, Zm00036ab102560, Zm00036ab124330, Zm00036ab130410, Zm00036ab157780, Zm00036ab279560, Zm00036ab293240, Zm00036ab302620, Zm00036ab326120, Zm00036ab344500, Zm00036ab347830, Zm00036ab361020, Zm00036ab387880, Zm00036ab401010, Zm00036ab437390
4. β-D-fructofuranose 1,6-bisphosphate <=> glycerone phosphate + D-glyceraldehyde 3-phosphate (EC 4.1.2.13; F16ALDOLASE-RXN)
   enzyme: fructose-bisphosphate aldolase, encoded by Zm00036ab009780, Zm00036ab064590, Zm00036ab073500, Zm00036ab129690, Zm00036ab148410, Zm00036ab162900, Zm00036ab206320, Zm00036ab345120, Zm00036ab376300, Zm00036ab397280, Zm00036ab420270, Zm00036ab443800
5. glycerone phosphate <=> D-glyceraldehyde 3-phosphate (EC 5.3.1.1; TRIOSEPISOMERIZATION-RXN)
   enzyme: triose-phosphate isomerase, encoded by Zm00036ab106930, Zm00036ab127680, Zm00036ab267460, Zm00036ab311270, Zm00036ab329510, Zm00036ab346340, Zm00036ab356300, Zm00036ab378820
6. D-glyceraldehyde 3-phosphate + phosphate + NAD+ <=> H+ + 3-phospho-D-glyceroyl phosphate + NADH (EC 1.2.1.12; GAPOXNPHOSPHN-RXN)
   enzyme: glyceraldehyde-3-phosphate dehydrogenase (phosphorylating), encoded by Zm00036ab016280, Zm00036ab083300, Zm00036ab178980, Zm00036ab189430, Zm00036ab212800, Zm00036ab238900, Zm00036ab252290, Zm00036ab268290, Zm00036ab291540, Zm00036ab417680, Zm00036ab436910, Zm00036ab436960
   follows step 4
7. 3-phospho-D-glyceroyl phosphate + ADP <=> 3-phospho-D-glycerate + ATP (EC 2.7.2.3; PHOSGLYPHOS-RXN)
   enzyme: phosphoglycerate kinase, encoded by Zm00036ab048850, Zm00036ab154560, Zm00036ab238830, Zm00036ab300720, Zm00036ab363630
8. 3-phospho-D-glycerate <=> 2-phospho-D-glycerate (EC 5.4.2.11; RXN-15513)
   enzyme: phosphoglycerate mutase (2,3-diphosphoglycerate-dependent), encoded by Zm00036ab091260, Zm00036ab175770, Zm00036ab199880, Zm00036ab313890, Zm00036ab347160
9. 2-phospho-D-glycerate <=> phosphoenolpyruvate + H2O (EC 4.2.1.11; 2PGADEHYDRAT-RXN)
   enzyme: phosphopyruvate hydratase, encoded by Zm00036ab012310, Zm00036ab027380, Zm00036ab059790, Zm00036ab070960, Zm00036ab101750, Zm00036ab160190, Zm00036ab209810, Zm00036ab214620, Zm00036ab267080, Zm00036ab278750, Zm00036ab321080, Zm00036ab388940, Zm00036ab408750
10. H+ + phosphoenolpyruvate + ADP => pyruvate + ATP (EC 2.7.1.40; PEPDEPHOS-RXN)
   enzyme: pyruvate kinase, encoded by Zm00036ab024570, Zm00036ab053940, Zm00036ab062710, Zm00036ab068310, Zm00036ab132620, Zm00036ab161980, Zm00036ab173710, Zm00036ab202220, Zm00036ab310840, Zm00036ab401140, Zm00036ab418280, Zm00036ab446310

Alternative and reverse reactions (not steps of the forward route):
- reverse (gluconeogenic) reaction: β-D-fructofuranose 1,6-bisphosphate + H2O => β-D-fructofuranose 6-phosphate + phosphate (EC 3.1.3.11; F16BDEPHOS-RXN; location: periplasm (sensu Gram-negative Bacteria), cytosol)
   enzyme: fructose-bisphosphatase, encoded by Zm00036ab012360, Zm00036ab150740, Zm00036ab359130, Zm00036ab400300
- reverse (gluconeogenic) reaction: H2O + pyruvate + ATP <=> 2 H+ + phosphate + phosphoenolpyruvate + AMP (EC 2.7.9.2; PEPSYNTH-RXN)
   no enzyme is linked to this step in the database
- alternative to step 8: 3-phospho-D-glycerate <=> 2-phospho-D-glycerate (EC 5.4.2.12; 3PGAREARR-RXN)
   enzyme: phosphoglycerate mutase (2,3-diphosphoglycerate-independent), encoded by Zm00036ab016270, Zm00036ab031370, Zm00036ab141580, Zm00036ab153590, Zm00036ab253520, Zm00036ab253530, Zm00036ab379940, Zm00036ab387870, Zm00036ab422820

Genes (101): Zm00036ab012360, Zm00036ab150740, Zm00036ab359130, Zm00036ab400300, Zm00036ab061040, Zm00036ab104040, Zm00036ab325310, Zm00036ab441550, Zm00036ab005450, Zm00036ab042400, Zm00036ab049950, Zm00036ab102560, Zm00036ab124330, Zm00036ab130410, Zm00036ab157780, Zm00036ab279560, Zm00036ab293240, Zm00036ab302620, Zm00036ab326120, Zm00036ab344500, Zm00036ab347830, Zm00036ab361020, Zm00036ab387880, Zm00036ab401010, Zm00036ab437390, Zm00036ab009780, Zm00036ab064590, Zm00036ab073500, Zm00036ab129690, Zm00036ab148410, Zm00036ab162900, Zm00036ab206320, Zm00036ab345120, Zm00036ab376300, Zm00036ab397280, Zm00036ab420270, Zm00036ab443800, Zm00036ab106930, Zm00036ab127680, Zm00036ab267460, Zm00036ab311270, Zm00036ab329510, Zm00036ab346340, Zm00036ab356300, Zm00036ab378820, Zm00036ab016280, Zm00036ab083300, Zm00036ab178980, Zm00036ab189430, Zm00036ab212800, Zm00036ab238900, Zm00036ab252290, Zm00036ab268290, Zm00036ab291540, Zm00036ab417680, Zm00036ab436910, Zm00036ab436960, Zm00036ab048850, Zm00036ab154560, Zm00036ab238830, Zm00036ab300720, Zm00036ab363630, Zm00036ab091260, Zm00036ab175770, Zm00036ab199880, Zm00036ab313890, Zm00036ab347160, Zm00036ab016270, Zm00036ab031370, Zm00036ab141580, Zm00036ab153590, Zm00036ab253520, Zm00036ab253530, Zm00036ab379940, Zm00036ab387870, Zm00036ab422820, Zm00036ab012310, Zm00036ab027380, Zm00036ab059790, Zm00036ab070960, Zm00036ab101750, Zm00036ab160190, Zm00036ab209810, Zm00036ab214620, Zm00036ab267080, Zm00036ab278750, Zm00036ab321080, Zm00036ab388940, Zm00036ab408750, Zm00036ab024570, Zm00036ab053940, Zm00036ab062710, Zm00036ab068310, Zm00036ab132620, Zm00036ab161980, Zm00036ab173710, Zm00036ab202220, Zm00036ab310840, Zm00036ab401140, Zm00036ab418280, Zm00036ab446310
